Phospholipid metabolism in Nocardia uniformis

Class: Lipid metabolism. Proteins placed by automatic annotation (unreviewed entries).

Other members. Genes: HLB23_13285 (A0A849C057), pgsA (HLB23_34555, A0A849CEC2)
